Organism: Arachis ipaensis
Source: PlantRegMap
Method: promoter motif matches that lie in conserved elements or pass the FunTFBS conservation filter

Targets with a functional binding site (FunTFBS) (6):
Araip.EE4U2, Araip.EJV19, Araip.M5K02, Araip.YA7F6, Araip.STT9U, Araip.CLK0K

Targets with a motif in a conserved element (205):
Araip.02EV3, Araip.11JMP, Araip.19N4V, Araip.1HV1C, Araip.1IE40, Araip.1ML5Q, Araip.1MT39, Araip.1Y703, Araip.21SG0, Araip.233C9, Araip.257YB, Araip.267RU, Araip.2BE6W, Araip.2IL47, Araip.2TI5X, Araip.2Z47W, Araip.30GQD, Araip.31662, Araip.36I6E, Araip.3GL1S, Araip.3H4YH, Araip.3H9YN, Araip.3HQ0F, Araip.3Q3IL, Araip.3QQ7J,
Araip.3W07G, Araip.40BP3, Araip.44SH7, Araip.45CYE, Araip.497ST, Araip.4V6B3, Araip.4XU7T, Araip.4Y1HZ, Araip.50RYR, Araip.57FGL, Araip.5HK6K, Araip.5MW6R, Araip.5TX82, Araip.5TZ8A, Araip.5UF8N, Araip.5V5V3, Araip.5VR5G, Araip.5ZK2C, Araip.60K6G, Araip.63H3C, Araip.6D55B, Araip.6F36U, Araip.6N803, Araip.6NZ59, Araip.6P4WD,
Araip.6S70L, Araip.6UE4Z, Araip.72JTP, Araip.74N1T, Araip.7P1LT, Araip.80R5B, Araip.81KWU, Araip.83G0C, Araip.8505Z, Araip.8D4PC, Araip.8I166, Araip.8Y8HZ, Araip.94JVG, Araip.965E5, Araip.986AT, Araip.9AS7M, Araip.9V46Z, Araip.9WL53, Araip.A2FBL, Araip.A515G, Araip.A5E0H, Araip.A5UXT, Araip.A6M6K, Araip.A73F2, Araip.A7YPK,
Araip.A954Z, Araip.A9H3K, Araip.AFG7C, Araip.AK0DQ, Araip.AMR4L, Araip.B73E0, Araip.BU32W, Araip.BUF0S, Araip.C00SS, Araip.C0Q51, Araip.C5U3A, Araip.C95X7, Araip.CA049, Araip.CCQ3W, Araip.CDX9M, Araip.CK179, Araip.CWA2P, Araip.D0L0D, Araip.D1KV2, Araip.D9D6E, Araip.DB4YN, Araip.DS1QH, Araip.DYJ2G, Araip.E0IYQ, Araip.E3A5Q,
Araip.EC11J, Araip.EM48J, Araip.EY6EY, Araip.F2Z9G, Araip.F3L7U, Araip.FK1K7, Araip.GEG2J, Araip.GG0T2, Araip.GUL8Z, Araip.H5UA4, Araip.H8DD9, Araip.HXU0A, Araip.I3DPA, Araip.IHP01, Araip.IT9LR, Araip.J49VC, Araip.JT263, Araip.K222Y, Araip.K3JGE, Araip.K3KGD, Araip.K5VKJ, Araip.KA3SR, Araip.KE4TF, Araip.L0YAL, Araip.L7GKF,
Araip.L8N15, Araip.LDX34, Araip.LJ0XR, Araip.LP6S7, Araip.LVV0R, Araip.M0GMD, Araip.M1FPE, Araip.M3RCE, Araip.M80JR, Araip.MAL00, Araip.MAR0Q, Araip.MCM4X, Araip.MEU6J, Araip.MF53E, Araip.MJM6V, Araip.N1GGK, Araip.N2ZCW, Araip.N3JDF, Araip.N5EVR, Araip.NC1SU, Araip.NCJ35, Araip.NN2D6, Araip.P2YH6, Araip.PYU4A, Araip.Q1BEW,
Araip.Q8CS4, Araip.Q9AFA, Araip.QS1QF, Araip.QX7W2, Araip.R5W4R, Araip.R66IE, Araip.R79KU, Araip.RKA1Y, Araip.RP87W, Araip.RU1ZF, Araip.S2CW5, Araip.S3X4J, Araip.S78WF, Araip.S7NNV, Araip.SBC75, Araip.SVZ0W, Araip.T7GHK, Araip.TQ2BR, Araip.TWJ6X, Araip.TWR85, Araip.U8LVY, Araip.UML46, Araip.V5VSU, Araip.VM0AW, Araip.VS29P,
Araip.W42KI, Araip.WP6T5, Araip.WR62W, Araip.WS5LT, Araip.WU69J, Araip.WX11R, Araip.WY2KJ, Araip.X0GGN, Araip.X1F3R, Araip.X3D7D, Araip.X3DT3, Araip.X5HM8, Araip.X5UU2, Araip.X7422, Araip.X9CTW, Araip.Y26QH, Araip.Y2H1R, Araip.Y7S1I, Araip.Y82BF, Araip.YG2I8, Araip.YL2Q5, Araip.YX6N8, Araip.Z0Y0Q, Araip.Z1CCL, Araip.Z1V0L,
Araip.Z5022, Araip.Z5C3W, Araip.Z6UI1, Araip.Z7AHD, Araip.Z9MSN

Regulon: Araip.H0SLK targets
